Organism: Microbacterium lacticum. Proteins placed by automatic annotation (unreviewed entries).

Sub-pathway: sn-glycerol 3-phosphate from glycerol
Step 1 of 1: glycerol kinase (EC 2.7.1.30). Genes: glpK (FHX68_1764, A0A4Y3UKE5), glpK (FHX68_2204, A0A4Y3UL51)
  glycerol + ATP = sn-glycerol 3-phosphate + ADP + H(+) [RHEA:21644]

Pathway: glycerol degradation via glycerol kinase pathway (polyol metabolism) in Microbacterium lacticum.
